Adenosylcobalamin biosynthesis in Vannielia litorea

Class: Cofactor biosynthesis. Proteins placed by automatic annotation (unreviewed entries).

Sub-pathway: adenosylcobalamin from cob(II)yrinate a,c-diamide
Step 2 of 7: corrinoid adenosyltransferase (EC 2.5.1.17). Genes: SAMN05444002_4096 (A0A1N6IN94)
  2 cob(II)alamin + reduced [electron-transfer flavoprotein] + 2 ATP = 2 adenosylcob(III)alamin + 2 triphosphate + oxidized [electron-transfer flavoprotein] + 3 H(+) [RHEA:28671]
  2 cob(II)yrinate a,c diamide + reduced [electron-transfer flavoprotein] + 2 ATP = 2 adenosylcob(III)yrinate a,c-diamide + 2 triphosphate + oxidized [electron-transfer flavoprotein] + 3 H(+) [RHEA:11528]

Not placed at a step:
Other members. Genes: SAMN05444002_1624 (A0A1N6FFB3)
